Organism: Celeribacter marinus. Proteins placed by automatic annotation (unreviewed entries).

Sub-pathway: lipid IV(A) from (3R)-3-hydroxytetradecanoyl-[acyl-carrier-protein] and UDP-N-acetyl-alpha-D-glucosamine
Step 2 of 6: UDP-3-O-acyl-N-acetylglucosamine deacetylase (EC 3.5.1.108). Genes: lpxC (IMCC12053_814, A0A0N9ZDC4)
  a UDP-3-O-[(3R)-3-hydroxyacyl]-N-acetyl-alpha-D-glucosamine + H2O = a UDP-3-O-[(3R)-3-hydroxyacyl]-alpha-D-glucosamine + acetate [RHEA:67816]
Step 6 of 6: tetraacyldisaccharide 4'-kinase (EC 2.7.1.130). Genes: lpxK (IMCC12053_1891, A0A0N9ZZN9)
  a lipid A disaccharide + ATP = a lipid IVA + ADP + H(+) [RHEA:67840]

Pathway: lipid IV(A) biosynthesis (glycolipid biosynthesis) in Celeribacter marinus.
